# Lipid metabolism > fatty acid biosynthesis > acetyl-CoA carboxylation

Organism: Digitaria exilis
Source: MapMan bin assignment (PLAZA 5.0)

Lipid metabolism > fatty acid biosynthesis > acetyl-CoA carboxylation > monomeric acetyl-CoA carboxylase (4):
Dexi7A01G0001840 Dexi7B01G0002580 Dexi9A01G0025170 Dexi9B01G0024570

Identifier: 5.1.3
Parent bin: Lipid metabolism > fatty acid biosynthesis
Child terms with annotated genes: Lipid metabolism > fatty acid biosynthesis > acetyl-CoA carboxylation > monomeric acetyl-CoA carboxylase (4)
